Prephenate biosynthesis in Helicobacter ganmani

Class: Metabolic intermediate biosynthesis. Proteins placed by automatic annotation (unreviewed entries).

Sub-pathway: prephenate from chorismate
Step 1 of 1: chorismate mutase (EC 5.4.99.5); prephenate dehydratase (EC 4.2.1.51). Genes: pheA (CQA43_05875, A0A3D8IDD1)
  chorismate = prephenate [RHEA:13897]
  prephenate + H(+) = 3-phenylpyruvate + CO2 + H2O [RHEA:21648]
